XMP biosynthesis via de novo pathway in Helicobacter pylori G27

Class: Purine metabolism. Proteins placed by automatic annotation (unreviewed entries).

Sub-pathway: XMP from IMP
Step 1 of 1: IMP dehydrogenase (EC 1.1.1.205). Genes: guaB (HPG27_788, B5Z7J4)
  IMP + NAD(+) + H2O = XMP + NADH + H(+) [RHEA:11708]
